CDP-diacylglycerol biosynthesis III in Chordaria linearis
Subsystem of phaeogem Chordaria linearis, a genome-scale metabolic model of Chordaria linearis. It holds 3 reactions and 20 genes.

- an acyl-[acyl-carrier protein] + a 2-lysophosphatidate → a phosphatidate + a soluble [acyl-carrier protein] in the cytosol. 1-acylglycerol-3-phosphate O-acyltransferase, encoded by (C_linearis_contig59_12893_1) or (C_linearis_contig51_11994_1) or (C_linearis_contig61_13365_1) or (C_linearis_contig1_185_1) or (C_linearis_contig96_17050_1) or (C_linearis_contig35_8922_1) or (C_linearis_contig86_16223_1) or (C_linearis_contig29_7404_1) or (C_linearis_contig46_11003_1) or (C_linearis_contig86_16219_1) or (C_linearis_contig3_7631_1) or (C_linearis_contig2_4877_1) or (C_linearis_contig1_185_1 and C_linearis_contig1_187_1) or (C_linearis_contig28_7033_1).
- CTP + a phosphatidate + H+ → a CDP-diacylglycerol + diphosphate in the cytosol. CDP diglyceride pyrophosphorylase, encoded by (C_linearis_contig8_15514_1) or (C_linearis_contig6_12957_1) or (C_linearis_contig76_15228_1) or (C_linearis_contig91_16841_1) or (C_linearis_contig91_16841_1 and C_linearis_contig8_15514_1) or (C_linearis_contig32_8468_1).
- glycerone phosphate + NAD(P)H + H+ → sn-glycerol 3-phosphate + NAD(P)+ in the cytosol. sn-Glycerol-3-phosphate:NAD+ 2-oxidoreductase, encoded by C_linearis_contig3_7940_1.

Genes: C_linearis_contig59_12893_1, C_linearis_contig51_11994_1, C_linearis_contig61_13365_1, C_linearis_contig1_185_1, C_linearis_contig96_17050_1, C_linearis_contig35_8922_1, C_linearis_contig86_16223_1, C_linearis_contig29_7404_1, C_linearis_contig46_11003_1, C_linearis_contig86_16219_1, C_linearis_contig3_7631_1, C_linearis_contig2_4877_1, C_linearis_contig1_187_1, C_linearis_contig28_7033_1, C_linearis_contig8_15514_1, C_linearis_contig6_12957_1, C_linearis_contig76_15228_1, C_linearis_contig91_16841_1, C_linearis_contig32_8468_1, C_linearis_contig3_7940_1